# Biosynthesis of various plant secondary metabolites - Pseudomonas entomophila
KEGG pathway pen00999
Organism: Pseudomonas entomophila (Prokaryotes > Bacteria > other Gammaproteobacteria > Pseudomonas)
Projected from a reference pathway through KEGG orthologs, so not all of it need apply to this organism.
Class: Metabolism > Biosynthesis of other secondary metabolites

## Reactions
  L-Methionine => S-Adenosyl-L-methionine. Orthophosphate + Diphosphate + S-Adenosyl-L-methionine <=> ATP + L-Methionine + H2O (R00177, EC 2.5.1.6). Catalysed by S-adenosylmethionine synthetase: metK (PSEEN5026).
  cis-beta-D-Glucosyl-2-hydroxycinnamate => cis-2-Hydroxycinnamate. cis-beta-D-Glucosyl-2-hydroxycinnamate + H2O <=> cis-2-Hydroxycinnamate + D-Glucose (R04998, EC 3.2.1.21). Catalysed by beta-glucosidase: bglX (PSEEN4339).
  3-Dehydroshikimate => 3,5-Dehydroshikimate. 3-Dehydroshikimate + NADP+ <=> 3,5-Dehydroshikimate + NADPH + H+ (R12885, EC 1.1.1.25). Catalysed by shikimate dehydrogenase: aroE (PSEEN0031), PSEEN3214.
